One subsystem of KBase model GCF_000828915.1, a genome-scale metabolic model of Serpentinimonas maccroryi: 10 reactions and 20 genes.
The model file names no subsystems; reactions are grouped by the subsystem or pathway that their identifiers have in BiGG, VMH, KEGG or MetaCyc, so a group may be only a fragment of its pathway.

reaction | equation | compartment | EC | gene rule | PMID
hydrogenase (ubiquinone-8: 2 protons) | 2 H+ [cytosol] + H2 [cytosol] + Ubiquinone-8 [cytosol] => 2 H+ [extracellular space] + Ubiquinol-8 [cytosol] | several | 1.18.99.1 | SMCB_RS11515 or (SMCB_RS06660 and SMCB_RS10585) | -
succinate dehyrdogenase | FADH2 + Ubiquinone-8 => FAD + H+ + Ubiquinol-8 | cytosol | - | (SMCB_RS08160 and SMCB_RS08155) or SMCB_RS08145 or SMCB_RS08150 | -
NAD(P) transhydrogenase | NADH [cytosol] + NADP [cytosol] + 2 H+ [extracellular space] <=> NAD [cytosol] + NADPH [cytosol] + 2 H+ [cytosol] | several | 1.6.1.1 | SMCB_RS11735 and SMCB_RS11730 and SMCB_RS11725 | -
lactate oxidation | L-Lactate + Ubiquinone-8 => Pyruvate + Ubiquinol-8 | cytosol | 1.1.2.3 | SMCB_RS02515 | -
Nitrate reductase (Ubiquinol-8) | 2 H+ [cytosol] + Nitrate [cytosol] + Ubiquinol-8 [cytosol] => H2O [cytosol] + 2 H+ [extracellular space] + Nitrite [cytosol] + Ubiquinone-8 [cytosol] | several | 1.7.99.4 | SMCB_RS04935 or (SMCB_RS00445 and SMCB_RS00450 and SMCB_RS00440 and SMCB_RS00435) | -
Nitrate reductase (Menaquinol-8) | 2 H+ [cytosol] + Nitrate [cytosol] + Menaquinol 8 [cytosol] <=> H2O [cytosol] + 2 H+ [extracellular space] + Nitrite [cytosol] + Menaquinone 8 [cytosol] | several | - | SMCB_RS04925 or SMCB_RS04935 or (SMCB_RS00445 and SMCB_RS00450 and SMCB_RS00440 and SMCB_RS00435) | -
L-Lactate dehydrogenase (menaquinone) | L-Lactate + Menaquinone 8 => Pyruvate + Menaquinol 8 | cytosol | 1.1.2.3 | SMCB_RS02515 | -
cytochrome oxidase bd (menaquinol-8: 2 protons) | 0.5 O2 [cytosol] + 2 H+ [cytosol] + Menaquinol 8 [cytosol] => H2O [cytosol] + 2 H+ [extracellular space] + Menaquinone 8 [cytosol] | several | - | SMCB_RS07625 or SMCB_RS06660 or SMCB_RS07630 or SMCB_RS06665 or SMCB_RS08145 | -
Hydrogenase (menaquinone8: 2 protons) | 2 H+ [cytosol] + H2 [cytosol] + Menaquinone 8 [cytosol] => 2 H+ [extracellular space] + Menaquinol 8 [cytosol] | several | 1.18.99.1 | SMCB_RS11515 | -
Hydrogenase (Demethylmenaquinone-8: 2 protons) | 2 H+ [cytosol] + H2 [cytosol] + 2-Demethylmenaquinone 8 [cytosol] => 2 H+ [extracellular space] + 2-Demethylmenaquinol 8 [cytosol] | several | 1.18.99.1 | SMCB_RS11515 | -

Subsystem: Oxidative Phosphorylation